Organism: Malus domestica

Inferred computationally, by protein orthology, from the curated rice pathway; names of forms and residue numbers follow that pathway's proteins.

Steps:

Step 1: glutamate synthesis (NADH dependent) plastidic
Inputs: NADH + H+ + L-Gln + 2OG
Outputs: NAD+ + 2 L-Glu
Takes place in: plastid stroma
Enzyme or catalyst: glutamate synthase (NADH), glutamate synthase (NADH) activity (EC 1.4.1.14)
Where:
  L-Gln = L-glutamine zwitterion
  2OG = 2-oxoglutarate(2-)
  L-Glu = L-glutamate(1-)
  glutamate synthase (NADH) = any of Homologues of glutamate synthase 1 (NADH) (LOC_OS01G48960), Homologues of glutamate synthase 2 (NADH) (LOC_Os05g48200)
  Homologues of glutamate synthase 1 (NADH) (LOC_OS01G48960) = any of MD07G0242600, LOC103443818
  Homologues of glutamate synthase 2 (NADH) (LOC_Os05g48200) = any of MD07G0242600, LOC103443818
Follows, from another pathway: Formation of L-Gln from L-Glu in cytosol

Participating genes (2): LOC103443818, MD07G0242600

Name of the pathway: Glutamate biosynthesis IV
Plant Reactome R-MDO-1119535; GO: L-glutamate biosynthetic process (GO:0097054)

Part of: Amino acid biosynthesis